L-methionine biosynthesis via salvage pathway in Candidatus Sodalis pierantonii str. SOPE

Class: Amino-acid biosynthesis. Proteins placed by automatic annotation (unreviewed entries).

Sub-pathway: L-methionine from S-methyl-5-thio-alpha-D-ribose 1-phosphate
Step 5 of 6: acireductone dioxygenase (Ni(2+)-requiring) (EC 1.13.11.53); acireductone dioxygenase (Fe(2+)-requiring) (EC 1.13.11.54). Genes: mtnD (SOPEG_1158, W0HLX3)
  1,2-dihydroxy-5-(methylsulfanyl)pent-1-en-3-one + O2 = 3-(methylsulfanyl)propanoate + CO + formate + 2 H(+) [RHEA:14161]
  1,2-dihydroxy-5-(methylsulfanyl)pent-1-en-3-one + O2 = 4-methylsulfanyl-2-oxobutanoate + formate + 2 H(+) [RHEA:24504]
